# Glycolysis / Gluconeogenesis - Mesoplasma entomophilum
KEGG pathway ment00010
Organism: Mesoplasma entomophilum (Prokaryotes > Bacteria > Mycoplasmatota > Mesoplasma)
Projected from a reference pathway through KEGG orthologs, so not all of it need apply to this organism.
Only part of this genome's gene assignments is listed here.
Class: Metabolism > Carbohydrate metabolism

Glycolysis is the process of converting glucose into pyruvate and generating small amounts of ATP (energy) and NADH (reducing power). It is a central pathway that produces important precursor metabolites: six-carbon compounds of glucose-6P and fructose-6P and three-carbon compounds of glycerone-P, glyceraldehyde-3P, glycerate-3P, phosphoenolpyruvate, and pyruvate. Acetyl-CoA, another important precursor metabolite, is produced by oxidative decarboxylation of pyruvate. When the enzyme genes of this pathway are examined in completely sequenced genomes, the reaction steps of three-carbon compounds from glycerone-P to pyruvate form a conserved core module, which is found in almost all organisms and which sometimes contains operon structures in bacterial genomes. Gluconeogenesis is a synthesis pathway of glucose from noncarbohydrate precursors. It is essentially a reversal of glycolysis with minor variations of alternative paths.

## Glycolysis (Embden-Meyerhof pathway), glucose => pyruvate (module M00001, complete in this genome)
1) alpha-D-Glucose => alpha-D-Glucose 6-phosphate. Reaction R01786 or R02189 or R09085.
2) alpha-D-Glucose 6-phosphate <=> D-Fructose 6-phosphate. Reaction R13199.
3) D-Fructose 6-phosphate => D-Fructose 1,6-bisphosphate. ATP + D-Fructose 6-phosphate <=> ADP + D-Fructose 1,6-bisphosphate (R00756, EC 2.7.1.11). Catalysed by 6-phosphofructokinase 1: pfkA (CS528_00935).
4) D-Fructose 1,6-bisphosphate <=> Glycerone phosphate + D-Glyceraldehyde 3-phosphate (R01068, EC 4.1.2.13). Catalysed by fructose-bisphosphate aldolase, class II: fba (CS528_03585).
5) Glycerone phosphate <=> D-Glyceraldehyde 3-phosphate. D-Glyceraldehyde 3-phosphate <=> Glycerone phosphate (R01015, EC 5.3.1.1). Catalysed by triosephosphate isomerase (TIM): CS528_02860.
6) D-Glyceraldehyde 3-phosphate <=> 3-Phospho-D-glyceroyl phosphate. D-Glyceraldehyde 3-phosphate + Orthophosphate + NAD+ <=> 3-Phospho-D-glyceroyl phosphate + NADH + H+ (R01061, EC 1.2.1.12). Catalysed by glyceraldehyde 3-phosphate dehydrogenase (phosphorylating): gap (CS528_03270).
7) 3-Phospho-D-glyceroyl phosphate <=> 3-Phospho-D-glycerate. ATP + 3-Phospho-D-glycerate <=> ADP + 3-Phospho-D-glyceroyl phosphate (R01512, EC 2.7.2.3). Catalysed by phosphoglycerate kinase: pgk (CS528_03265).
8) 3-Phospho-D-glycerate <=> 2-Phospho-D-glycerate. Reaction R01518.
9) 2-Phospho-D-glycerate <=> Phosphoenolpyruvate. Reaction R00658.
10) Phosphoenolpyruvate => Pyruvate. ATP + Pyruvate <=> ADP + Phosphoenolpyruvate (R00200, EC 2.7.1.40). Catalysed by pyruvate kinase: pyk (CS528_00940).

## Further reactions
Pyruvate + Thiamin diphosphate => 2-(alpha-Hydroxyethyl)thiamine diphosphate. Pyruvate + Thiamin diphosphate <=> 2-(alpha-Hydroxyethyl)thiamine diphosphate + CO2 (R00014, EC 1.2.4.1). Catalysed by pyruvate dehydrogenase E1 component subunit alpha: pdhA (CS528_00195).
2-(alpha-Hydroxyethyl)thiamine diphosphate + Enzyme N6-(lipoyl)lysine <=> [Dihydrolipoyllysine-residue acetyltransferase] S-acetyldihydrolipoyllysine + Thiamin diphosphate (R03270, EC 1.2.4.1). Catalysed by pyruvate dehydrogenase E1 component subunit alpha: pdhA.
Enzyme N6-(dihydrolipoyl)lysine <=> Enzyme N6-(lipoyl)lysine. Enzyme N6-(dihydrolipoyl)lysine + NAD+ <=> Enzyme N6-(lipoyl)lysine + NADH + H+ (R07618, EC 1.8.1.4). Catalysed by dihydrolipoyl dehydrogenase: lpdA (CS528_00210).
D-Glyceraldehyde 3-phosphate => 3-Phospho-D-glycerate. D-Glyceraldehyde 3-phosphate + NADP+ + H2O <=> 3-Phospho-D-glycerate + NADPH + H+ (R01058, EC 1.2.1.9). Catalysed by glyceraldehyde-3-phosphate dehydrogenase (NADP+): CS528_01380.
(S)-Lactate <=> Pyruvate. (S)-Lactate + NAD+ <=> Pyruvate + NADH + H+ (R00703, EC 1.1.1.27). Catalysed by L-lactate dehydrogenase: CS528_03370.
D-Glucose => alpha-D-Glucose 6-phosphate. Protein N(pi)-phospho-L-histidine + D-Glucose <=> Protein histidine + alpha-D-Glucose 6-phosphate (R02738, EC 2.7.1.199). Catalysed by glucose PTS system EIICB or EIICBA component: CS528_01140.
Salicin 6-phosphate => beta-D-Glucose 6-phosphate. Salicin 6-phosphate + H2O <=> Salicyl alcohol + beta-D-Glucose 6-phosphate (R05134, EC 3.2.1.86). Catalysed by 6-phospho-beta-glucosidase: CS528_03480.
Arbutin 6-phosphate => beta-D-Glucose 6-phosphate. Arbutin 6-phosphate + H2O <=> Hydroquinone + beta-D-Glucose 6-phosphate (R05133, EC 3.2.1.86). Catalysed by 6-phospho-beta-glucosidase: CS528_03480.

## Modules complete in this genome
Glycolysis, core module involving three-carbon compounds (M00002)
Glycolysis (Embden-Meyerhof pathway), glucose => pyruvate (M00001)
